congenital myopathy 15
Mus musculus, Rat Genome Database disease ontology annotations

A congenital myopathy that is characterized by symptom onset soon after birth and that has material basis in heterozygous mutation in the TNNC2 gene on chromosome 20q13. Affected infants are hypotonic and have severe respiratory insufficiency and feeding problems, sometimes requiring mechanical ventilation or tube feeding.

Identifier: DOID:0081347
Synonyms: CMYO15; CMYP15; MYONRI; MYOPATHY, CONGENITAL, WITH NEONATAL RESPIRATORY INSUFFICIENCY
Parent terms: is a autosomal dominant disease; is a congenital myopathy; is a neonatal respiratory failure
Evidence codes: ISO sequence orthology

Genes annotated directly (1):
- Tnnc2 (troponin C2, fast): ISO from ClinVar; ISO from OMIM
